# Riboflavin metabolism - Streptomyces alboniger
KEGG pathway salw00740
Organism: Streptomyces alboniger (Prokaryotes > Bacteria > Actinomycetota > Streptomyces)
Derived from the reference map by orthology, which does not show that the pathway is active here.
Class: Metabolism > Metabolism of cofactors and vitamins

Riboflavin biosynthesis, plants and bacteria, GTP => riboflavin/FMN/FAD (module M00125, complete in this genome):
(1) GTP => 2,5-Diamino-6-(5-phospho-D-ribosylamino)pyrimidin-4(3H)-one. GTP + 4 H2O <=> Formate + 2,5-Diamino-6-(5-phospho-D-ribosylamino)pyrimidin-4(3H)-one + 2 Orthophosphate (R00425, EC 3.5.4.25). Catalysed by 3,4-dihydroxy 2-butanone 4-phosphate synthase / GTP cyclohydrolase II: CP975_05345.
(2) 2,5-Diamino-6-(5-phospho-D-ribosylamino)pyrimidin-4(3H)-one => 5-Amino-6-(5'-phosphoribosylamino)uracil. 2,5-Diamino-6-(5-phospho-D-ribosylamino)pyrimidin-4(3H)-one + H2O <=> 5-Amino-6-(5'-phosphoribosylamino)uracil + Ammonia (R03459, EC 3.5.4.26). Catalysed by diaminohydroxyphosphoribosylaminopyrimidine deaminase / 5-amino-6-(5-phosphoribosylamino)uracil reductase: ribD (CP975_05360).
(3) 5-Amino-6-(5'-phosphoribosylamino)uracil => 5-Amino-6-(5'-phospho-D-ribitylamino)uracil. 5-Amino-6-(5'-phospho-D-ribitylamino)uracil + NADP+ <=> 5-Amino-6-(5'-phosphoribosylamino)uracil + NADPH + H+ (R03458, EC 1.1.1.193). Catalysed by diaminohydroxyphosphoribosylaminopyrimidine deaminase / 5-amino-6-(5-phosphoribosylamino)uracil reductase: ribD.
(4) 5-Amino-6-(5'-phospho-D-ribitylamino)uracil => 5-Amino-6-(1-D-ribitylamino)uracil. 5-Amino-6-(5'-phospho-D-ribitylamino)uracil + H2O <=> 5-Amino-6-(1-D-ribitylamino)uracil + Orthophosphate (R07280, EC 3.1.3.104). Catalysed by FMN hydrolase / 5-amino-6-(5-phospho-D-ribitylamino)uracil phosphatase: CP975_04380.
(5) New starting compound: D-Ribulose 5-phosphate => L-3,4-Dihydroxybutan-2-one 4-phosphate. D-Ribulose 5-phosphate <=> L-3,4-Dihydroxybutan-2-one 4-phosphate + Formate (R07281, EC 4.1.99.12). Catalysed by 3,4-dihydroxy 2-butanone 4-phosphate synthase / GTP cyclohydrolase II: CP975_05345.
(6) 5-Amino-6-(1-D-ribitylamino)uracil + L-3,4-Dihydroxybutan-2-one 4-phosphate => 6,7-Dimethyl-8-(D-ribityl)lumazine. 5-Amino-6-(1-D-ribitylamino)uracil + L-3,4-Dihydroxybutan-2-one 4-phosphate <=> 6,7-Dimethyl-8-(D-ribityl)lumazine + 2 H2O + Orthophosphate (R04457, EC 2.5.1.78). Catalysed by 6,7-dimethyl-8-ribityllumazine synthase: CP975_05340.
(7) 6,7-Dimethyl-8-(D-ribityl)lumazine => Riboflavin. 2 6,7-Dimethyl-8-(D-ribityl)lumazine <=> Riboflavin + 5-Amino-6-(1-D-ribitylamino)uracil (R00066, EC 2.5.1.9). Catalysed by riboflavin synthase: CP975_05355.
(8) Riboflavin => FMN. ATP + Riboflavin <=> ADP + FMN (R00549, EC 2.7.1.26). Catalysed by riboflavin kinase / FMN adenylyltransferase: CP975_26310.
(9) FMN => FAD. ATP + FMN <=> Diphosphate + FAD (R00161, EC 2.7.7.2). Catalysed by riboflavin kinase / FMN adenylyltransferase: CP975_26310.

Further reactions:
- FMN => Riboflavin. FMN + H2O <=> Riboflavin + Orthophosphate (R00548, EC 3.1.3.102, 3.1.3.2). Catalysed by tartrate-resistant acid phosphatase type 5: CP975_31685; FMN hydrolase / 5-amino-6-(5-phospho-D-ribitylamino)uracil phosphatase: CP975_04380.
- Dimethylallyl phosphate + Reduced FMN => Prenylated FMNH2. Dimethylallyl phosphate + Reduced FMN <=> Prenylated FMNH2 + Orthophosphate (R11225, EC 2.5.1.129). Catalysed by flavin prenyltransferase: CP975_20230.

Modules complete in this genome:
- Riboflavin biosynthesis, plants and bacteria, GTP => riboflavin/FMN/FAD (M00125)
